Pathway: Sesquiterpenoid and triterpenoid biosynthesis - Peribacillus butanolivorans
KEGG pathway pbut00909
Organism: Peribacillus butanolivorans (Prokaryotes > Bacteria > Bacilli > Peribacillus)
Genes are placed on KEGG's reference pathway by orthology. The organism may not use every step.
Class: Metabolism > Metabolism of terpenoids and polyketides

[Reactions]
* trans,trans-Farnesyl diphosphate => Presqualene diphosphate. 2 trans,trans-Farnesyl diphosphate <=> Diphosphate + Presqualene diphosphate (R00702, EC 2.5.1.21). Catalysed by farnesyl-diphosphate farnesyltransferase: DTO10_02825.
* Presqualene diphosphate => Squalene. Presqualene diphosphate + NADPH + H+ <=> Diphosphate + Squalene + NADP+ (R02872, EC 2.5.1.21). Catalysed by farnesyl-diphosphate farnesyltransferase: DTO10_02825.
